L-proline biosynthesis in Bifidobacterium aquikefiri

Class: Amino-acid biosynthesis. Proteins placed by automatic annotation (unreviewed entries).

Sub-pathway: L-glutamate 5-semialdehyde from L-glutamate
Step 1 of 2: glutamate 5-kinase (EC 2.7.2.11). Genes: proB (BAQU_0610, A0A261G9U9)
  L-glutamate + ATP = L-glutamyl 5-phosphate + ADP [RHEA:14877]
Step 2 of 2: glutamate-5-semialdehyde dehydrogenase (EC 1.2.1.41). Genes: proA (BAQU_1594, A0A261G1V2)
  L-glutamate 5-semialdehyde + phosphate + NADP(+) = L-glutamyl 5-phosphate + NADPH + H(+) [RHEA:19541]

Sub-pathway: L-proline from L-glutamate 5-semialdehyde
Step 1 of 1: pyrroline-5-carboxylate reductase (EC 1.5.1.2). Genes: proC (BAQU_0950, A0A261G627)
  L-proline + NADP(+) = (S)-1-pyrroline-5-carboxylate + NADPH + 2 H(+) [RHEA:14109]
  L-proline + NAD(+) = (S)-1-pyrroline-5-carboxylate + NADH + 2 H(+) [RHEA:14105]
